7,8-dihydroneopterin triphosphate biosynthesis in Mucilaginibacter oryzae

Class: Cofactor biosynthesis. Proteins placed by automatic annotation (unreviewed entries).

Sub-pathway: 7,8-dihydroneopterin triphosphate from GTP
Step 1 of 1: GTP cyclohydrolase I (EC 3.5.4.16). Genes: folE (LX99_03846, A0A316HK79), folE (LX99_01712, A0A316HM10)
  GTP + H2O = 7,8-dihydroneopterin 3'-triphosphate + formate + H(+) [RHEA:17473]
